Pag.B04G002101.1.v3.1
Organism: Populus alba x Populus glandulosa

Receptors in cell-cell communication lists:
1. Pag.A11G000792.1.v3.1: listed by PlantPhoneDB; from orthologs